Gut microbiome atlas model msp_1485: Alanine, aspartate and glutamate metabolism
Organism: unclassified Christensenellaceae-Catabacteriaceae (metagenomic species pangenome msp_1485)
9 reactions.
The model file names no subsystems; reactions are grouped by the subsystem or pathway that their identifiers have in BiGG, VMH, KEGG or MetaCyc, so a group may be only a fragment of its pathway.

1. L-Glutamate:NADP+ oxidoreductase (deaminating) (rxn00184), EC 1.4.1.3, 1.4.1.4
   NADPH + NH3 + 2-Oxoglutarate + H+ -> H2O + NADP + L-Glutamate  (cytosol)

2. L-Glutamate:ammonia ligase (ADP-forming) (rxn00187), EC 6.3.1.2
   ATP + NH3 + L-Glutamate -> ADP + Phosphate + L-Glutamine + H+  (cytosol)

3. L-Glutamate:NADP+ oxidoreductase (transaminating) (rxn00085), EC 1.4.1.13
   NADPH + 2-Oxoglutarate + L-Glutamine + H+ -> NADP + 2 L-Glutamate  (cytosol)

4. L-Aspartate:2-oxoglutarate aminotransferase (rxn00260), EC 2.6.1.1
   2-Oxoglutarate + L-Aspartate <-> L-Glutamate + Oxaloacetate  (cytosol)

5. 4-Aminobutanoate:2-oxoglutarate aminotransferase (rxn01204), EC 2.6.1.19
   2-Oxoglutarate + GABA <-> L-Glutamate + 4-Oxobutanoate  (cytosol)

6. L-Glutamine amidohydrolase (rxn00189), EC 3.5.1.2, 3.5.1.38, 6.3.5.5
   H2O + L-Glutamine -> NH3 + L-Glutamate  (cytosol)

7. L-Glutamine:D-fructose-6-phosphate aminotransferase (hexose (rxn00555), EC 2.6.1.16
   L-Glutamine + D-fructose-6-phosphate -> L-Glutamate + D-Glucosamine phosphate  (cytosol)

8. L-Aspartate:ammonia ligase (AMP-forming) (rxn00340), EC 6.3.1.1
   ATP + NH3 + L-Aspartate -> PPi + AMP + L-Asparagine  (cytosol)

9. N-(L-Argininosuccinate) arginie-lyase (rxn00802), EC 4.3.2.1
   L-Argininosuccinate -> L-Arginine + Fumarate  (cytosol)